A KEGG organism pathway
Organism: Jeotgalibaca ciconiae (Prokaryotes > Bacteria > Bacilli > Jeotgalibaca)
Derived from the reference map by orthology, which does not show that the pathway is active here.

Genes
- EJN90_05660: NADH dehydrogenase FAD-containing subunit [K03885; EC 1.6.5.9]
- EJN90_00440: F0F1 ATP synthase subunit alpha [K02111; EC 7.1.2.2, 7.2.2.1]
- atpD (EJN90_00430): F0F1 ATP synthase subunit beta [K02112; EC 7.1.2.2, 7.2.2.1]
- EJN90_00435: F0F1 ATP synthase subunit gamma [K02115]
- EJN90_00445: hypothetical protein [K02113]
- EJN90_00425: F0F1 ATP synthase subunit epsilon [K02114]
- atpB (EJN90_00460): F0F1 ATP synthase subunit A [K02108]
- atpF (EJN90_00450): ATP synthase F0 subunit B [K02109]
- EJN90_00455: F0F1 ATP synthase subunit C [K02110]
- EJN90_11395: V-type ATP synthase subunit A [K02117; EC 7.1.2.2, 7.2.2.1]
- EJN90_11400: V-type ATP synthase subunit B [K02118]
- EJN90_11385: V-type ATP synthase subunit C [K02119]
- EJN90_11405: V-type ATP synthase subunit D [K02120]
- EJN90_11380: hypothetical protein [K02121]
- EJN90_11390: V-type ATP synthase subunit F [K02122]
- EJN90_11365: hypothetical protein [K02107]
- EJN90_11370: V-type ATP synthase subunit I [K02123]
- EJN90_11375: V-type ATP synthase subunit K [K02124]
- EJN90_12410: manganese-dependent inorganic pyrophosphatase [K15986; EC 3.6.1.1]
- EJN90_01345: RNA degradosome polyphosphate kinase [K00937; EC 2.7.4.1]

This pathway is Oxidative phosphorylation - Jeotgalibaca ciconiae.
KEGG pathway jeh00190
Class: Metabolism > Energy metabolism

Modules complete in this genome
- F-type ATPase, prokaryotes and chloroplasts (M00157)
- V/A-type ATPase, prokaryotes (M00159)
